Organism: Desulfovibrio subterraneus. Proteins placed by automatic annotation (unreviewed entries).

Sub-pathway: (S)-dihydroorotate from bicarbonate
Step 1 of 3: carbamoyl-phosphate synthase (glutamine-hydrolyzing) (EC 6.3.5.5); glutaminase (EC 3.5.1.2). Genes: carA (DSM101010T_30810, A0A7J0BM08)
  hydrogencarbonate + L-glutamine + 2 ATP + H2O = carbamoyl phosphate + L-glutamate + 2 ADP + phosphate + 2 H(+) [RHEA:18633]
  L-glutamine + H2O = L-glutamate + NH4(+) [RHEA:15889]
Step 1 of 3: carbamoyl-phosphate synthase (glutamine-hydrolyzing) (EC 6.3.5.5); carbamoyl-phosphate synthase (ammonia) (EC 6.3.4.16). Genes: carB (DSM101010T_30400, A0A7J0BNF4)
  hydrogencarbonate + L-glutamine + 2 ATP + H2O = carbamoyl phosphate + L-glutamate + 2 ADP + phosphate + 2 H(+) [RHEA:18633]
  hydrogencarbonate + NH4(+) + 2 ATP = carbamoyl phosphate + 2 ADP + phosphate + 2 H(+) [RHEA:18029]
Step 2 of 3: aspartate carbamoyltransferase (EC 2.1.3.2). Genes: pyrB (DSM101010T_03720, A0A7J0BE93)
  carbamoyl phosphate + L-aspartate = N-carbamoyl-L-aspartate + phosphate + H(+) [RHEA:20013]
Step 3 of 3: dihydroorotase (EC 3.5.2.3). Genes: pyrC (DSM101010T_03730, A0A7J0BEP1)
  (S)-dihydroorotate + H2O = N-carbamoyl-L-aspartate + H(+) [RHEA:24296]

Sub-pathway: UMP from orotate
Step 1 of 2: orotate phosphoribosyltransferase (EC 2.4.2.10). Genes: pyrE (DSM101010T_11580, A0A7J0BGC8)
  orotidine 5'-phosphate + diphosphate = orotate + 5-phospho-alpha-D-ribose 1-diphosphate [RHEA:10380]
Step 2 of 2: orotidine-5'-phosphate decarboxylase (EC 4.1.1.23). Genes: pyrF (DSM101010T_13400, A0A7J0BIJ7)
  orotidine 5'-phosphate + H(+) = UMP + CO2 [RHEA:11596]

Not placed at a step:
Member. Genes: pyrD (DSM101010T_30220, A0A7J0BLQ2)
  (S)-dihydroorotate + A = orotate + AH2 [RHEA:18073]

Pathway: UMP biosynthesis via de novo pathway (pyrimidine metabolism) in Desulfovibrio subterraneus.
